One subsystem of EMBL GEMs Dickeya paradisiaca NCPPB 2511, a genome-scale metabolic model of Dickeya paradisiaca NCPPB 2511: 133 reactions and 78 genes.
The model file names no subsystems; reactions are grouped by the subsystem or pathway that their identifiers have in BiGG, VMH, KEGG or MetaCyc, so a group may be only a fragment of its pathway.

1. 2',3'-cyclic-nucleotide phosphodiesterase (UMP) (periplasm), EC 3.1.4.16
   2',3'-Cyclic UMP + H2O => 3'-UMP + H+  (periplasm)
   Genes: WP_012764444.1

2. 3'-nucleotidase (UMP) (periplasm), EC 3.1.3.6
   3'-UMP + H2O => Phosphate + Uridine  (periplasm)
   Genes: WP_012764444.1

3. 2',3'-cyclic-nucleotide phosphodiesterase (CMP) (periplasm), EC 3.1.4.16
   2',3'-Cyclic CMP + H2O => 3'-cmp + H+  (periplasm)
   Genes: WP_012764444.1

4. 3'-nucleotidase (CMP) (periplasm), EC 3.1.3.6
   3'-cmp + H2O => Cytidine + Phosphate  (periplasm)
   Genes: WP_012764444.1

5. 2',3'-cyclic-nucleotide phosphodiesterase (AMP) (periplasm), EC 3.1.4.16
   2',3'-Cyclic AMP + H2O => 3'-AMP + H+  (periplasm)
   Genes: WP_012764444.1

6. 3'-nucleotidase (AMP) (periplasm), EC 3.1.3.6
   3'-AMP + H2O => Adenosine + Phosphate  (periplasm)
   Genes: WP_012764444.1

7. 2',3'-cyclic-nucleotide phosphodiesterase (GMP) (periplasm), EC 3.1.4.16
   2',3'-Cyclic GMP + H2O => 3'-GMP + H+  (periplasm)
   Genes: WP_012764444.1

8. 3'-nucleotidase (GMP) (periplasm), EC 3.1.3.6
   3'-GMP + H2O => Guanosine + Phosphate  (periplasm)
   Genes: WP_012764444.1

9. Adenylate kinase, EC 2.7.4.3
   AMP + ATP <=> 2 ADP  (cytosol)
   Genes: WP_012764646.1

10. Adentylate kinase (GTP), EC 2.7.4.4
   AMP + GTP <=> ADP + GDP  (cytosol)
   Genes: WP_012764646.1

11. Adenylate cyclase, EC 4.6.1.1
   ATP => CAMP + Diphosphate  (cytosol)
   Genes: WP_012763869.1

12. 3',5'-cyclic-nucleotide phosphodiesterase, EC 3.1.4.53
   CAMP + H2O => AMP + H+  (cytosol)
   Genes: WP_012763932.1 or WP_012765230.1 or WP_015855271.1 or WP_015855577.1

13. ADPribose diphosphatase, EC 3.6.1.13
   ADPribose + H2O => AMP + 2 H+ + Alpha-D-Ribose 5-phosphate  (cytosol)
   Genes: WP_012763969.1 or WP_015854813.1 or WP_015855273.1

14. AMP nucleosidase, EC 3.2.2.4
   AMP + H2O => Adenine + Alpha-D-Ribose 5-phosphate  (cytosol)
   Genes: WP_012764836.1

15. Adenine deaminase, EC 3.5.4.2
   Adenine + H+ + H2O => Hypoxanthine + Ammonium  (cytosol)
   Genes: WP_023638213.1

16. Hypoxanthine phosphoribosyltransferase (Hypoxanthine), EC 2.4.2.8
   Hypoxanthine + 5-Phospho-alpha-D-ribose 1-diphosphate => IMP + Diphosphate  (cytosol)
   Genes: WP_012764555.1 or WP_023638412.1

17. 5'-nucleotidase (IMP), EC 3.1.3.5
   H2O + IMP => Inosine + Phosphate  (cytosol)
   Genes: WP_012764649.1

18. Inosine hydrolase, EC 3.2.2.8
   H2O + Inosine => Hypoxanthine + D-Ribose  (cytosol)
   Genes: WP_012765061.1 or WP_081636760.1

19. Purine-nucleoside phosphorylase (Inosine), EC 2.4.2.15
   Inosine + Phosphate <=> Hypoxanthine + Alpha-D-Ribose 1-phosphate  (cytosol)
   Genes: WP_015854992.1

20. Purine-nucleoside phosphorylase (Deoxyinosine), EC 2.4.2.4
   Deoxyinosine + Phosphate <=> 2-Deoxy-D-ribose 1-phosphate + Hypoxanthine  (cytosol)
   Genes: WP_015854992.1

21. Deoxyuridine phosphorylase, EC 2.4.2.4
   Deoxyuridine + Phosphate <=> 2-Deoxy-D-ribose 1-phosphate + Uracil  (cytosol)
   Genes: WP_015854992.1 or WP_015854994.1

22. Purine-nucleoside phosphorylase (Deoxyadenosine), EC 2.4.2.1
   Deoxyadenosine + Phosphate <=> 2-Deoxy-D-ribose 1-phosphate + Adenine  (cytosol)
   Genes: WP_015854992.1

23. Purine-nucleoside phosphorylase (Deoxyguanosine), EC 2.4.2.4
   Deoxyguanosine + Phosphate <=> 2-Deoxy-D-ribose 1-phosphate + Guanine  (cytosol)
   Genes: WP_015854992.1

24. Thymidine phosphorylase, EC 2.4.2.4
   Phosphate + Thymidine <=> 2-Deoxy-D-ribose 1-phosphate + Thymine  (cytosol)
   Genes: WP_015854994.1

25. Guanine phosphoribosyltransferase, EC 2.4.2.8
   Guanine + 5-Phospho-alpha-D-ribose 1-diphosphate => GMP + Diphosphate  (cytosol)
   Genes: WP_012764555.1 or WP_015853861.1 or WP_023638412.1

26. Guanylate kinase (GMP:ATP), EC 2.7.4.8
   ATP + GMP <=> ADP + GDP  (cytosol)
   Genes: WP_015855593.1

27. 5'-nucleotidase (GMP), EC 3.1.3.5
   GMP + H2O => Guanosine + Phosphate  (cytosol)
   Genes: WP_012764649.1

28. Purine-nucleoside phosphorylase (Guanosine), EC 2.4.2.15
   Guanosine + Phosphate <=> Guanine + Alpha-D-Ribose 1-phosphate  (cytosol)
   Genes: WP_015854992.1

29. Purine-nucleoside phosphorylase (Adenosine), EC 2.4.2.1
   Adenosine + Phosphate <=> Adenine + Alpha-D-Ribose 1-phosphate  (cytosol)
   Genes: WP_015854992.1

30. Adenine phosphoribosyltransferase, EC 2.4.2.8
   Adenine + 5-Phospho-alpha-D-ribose 1-diphosphate => AMP + Diphosphate  (cytosol)
   Genes: WP_012764640.1 or WP_015853861.1

31. Purine-nucleoside phosphorylase (Xanthosine), EC 2.4.2.1
   Phosphate + Xanthosine <=> Alpha-D-Ribose 1-phosphate + Xanthine  (cytosol)
   Genes: WP_015854992.1

32. Pyrimidine-nucleoside phosphorylase (uracil), EC 2.4.2.3
   Phosphate + Uridine <=> Alpha-D-Ribose 1-phosphate + Uracil  (cytosol)
   Genes: WP_012763828.1

33. Uracil phosphoribosyltransferase, EC 2.4.2.9
   5-Phospho-alpha-D-ribose 1-diphosphate + Uracil => Diphosphate + UMP  (cytosol)
   Genes: WP_012764687.1

34. 5'-nucleotidase (UMP), EC 3.1.3.5
   H2O + UMP => Phosphate + Uridine  (cytosol)
   Genes: WP_012763875.1 or WP_012764649.1

35. Uridine kinase  ATPUridine, EC 2.7.1.48
   ATP + Uridine => ADP + H+ + UMP  (cytosol)
   Genes: WP_012764008.1

36. UMP kinase, EC 2.7.4.4
   ATP + UMP <=> ADP + UDP  (cytosol)
   Genes: WP_015853934.1 or WP_015854655.1

37. Uridine kinase (GTP:Uridine), EC 2.7.1.48
   GTP + Uridine => GDP + H+ + UMP  (cytosol)
   Genes: WP_012764008.1 or WP_012764818.1

38. Xanthine phosphoribosyltransferase, EC 2.4.2.8
   5-Phospho-alpha-D-ribose 1-diphosphate + Xanthine => Diphosphate + Xanthosine 5'-phosphate  (cytosol)
   Genes: WP_012764555.1

39. 5'-nucleotidase (XMP), EC 3.1.3.5
   H2O + Xanthosine 5'-phosphate => Phosphate + Xanthosine  (cytosol)
   Genes: WP_012764649.1

40. Xanthosine hydrolase, EC 3.2.2.1
   H2O + Xanthosine => D-Ribose + Xanthine  (cytosol)
   Genes: WP_012765061.1 or WP_081636760.1

41. Ap4A synthetase, EC 2.7.7
   2 ATP + H+ => P1,P4-Bis(5'-adenosyl) tetraphosphate + Diphosphate  (cytosol)
   Genes: WP_015854958.1

42. Ap4A hydrolase, EC 3.6.1.41
   P1,P4-Bis(5'-adenosyl) tetraphosphate + H2O => 2 ADP + 2 H+  (cytosol)
   Genes: WP_012764230.1

43. ATP amine hydrolysis (spontaneous), EC 3.5.4.18
   ATP + H+ + H2O => ITP + Ammonium  (cytosol)
   Genes: none (spontaneous)

44. Adentylate kinase (ITP)
   AMP + ITP <=> ADP + IDP  (cytosol)
   Genes: WP_012764646.1

45. Nucleoside-triphosphatase (ITP), EC 3.6.1.5
   H2O + ITP => H+ + IDP + Phosphate  (cytosol)
   Genes: WP_012764105.1 or WP_012764196.1

46. Nucleoside triphosphate pyrophosphorylase (itp), EC 3.6.1.8
   H2O + ITP => H+ + IMP + Diphosphate  (cytosol)
   Genes: WP_012764401.1

47. Cytosine deaminase, EC 3.5.4.1
   Cytosine + H+ + H2O => Ammonium + Uracil  (cytosol)
   Genes: WP_012764407.1 or WP_015854455.1

48. Cytidylate kinase (CMP), EC 2.7.4.25
   ATP + CMP <=> ADP + CDP  (cytosol)
   Genes: WP_015853934.1

49. Nucleoside-diphosphate kinase (ATP:CDP), EC 2.7.4.6
   ATP + CDP <=> ADP + CTP  (cytosol)
   Genes: WP_012764646.1 or WP_015854423.1

50. Nucleoside-triphosphatase (CTP), EC 3.6.1.5
   CTP + H2O => CDP + H+ + Phosphate  (cytosol)
   Genes: WP_012764105.1

51. Ribonucleoside-diphosphate reductase (CDP), EC 1.17.4.1
   CDP + Reduced thioredoxin => DCDP + H2O + Oxidized thioredoxin  (cytosol)
   Genes: WP_012763843.1 or WP_012764513.1 or (WP_012764658.1 and WP_012764659.1) or (WP_012763843.1 and WP_012764658.1 and WP_012764659.1) or (WP_012764513.1 and WP_012764658.1 and WP_012764659.1)

52. Cytidylate kinase (dCMP), EC 2.7.4.25
   ATP + DCMP <=> ADP + DCDP  (cytosol)
   Genes: WP_015853934.1

53. Nucleoside-diphosphate kinase (ATP:dCDP), EC 2.7.4.6
   ATP + DCDP <=> ADP + DCTP  (cytosol)
   Genes: WP_012764646.1 or WP_015854423.1

54. DCTP deaminase, EC 3.5.4.13
   DCTP + H+ + H2O => DUTP + Ammonium  (cytosol)
   Genes: WP_023638191.1

55. DUTP diphosphatase, EC 3.6.1.23
   DUTP + H2O => DUMP + H+ + Diphosphate  (cytosol)
   Genes: WP_012763797.1 or WP_012764593.1 or WP_012765388.1

56. 5'-nucleotidase (dUMP), EC 3.1.3.89
   DUMP + H2O => Deoxyuridine + Phosphate  (cytosol)
   Genes: WP_012763875.1 or WP_012764649.1 or WP_015854237.1

57. Deoxyuridine kinase (ATP:Deoxyuridine), EC 2.7.1.21
   ATP + Deoxyuridine => ADP + DUMP + H+  (cytosol)
   Genes: WP_012765563.1

58. Thymidylate synthase, EC 2.1.1.45
   DUMP + 5,10-Methylenetetrahydrofolate => 7,8-Dihydrofolate + DTMP  (cytosol)
   Genes: WP_012765189.1 or WP_015854690.1

59. DTMP kinase, EC 2.7.4.9
   ATP + DTMP <=> ADP + DTDP  (cytosol)
   Genes: WP_012764587.1

60. Nucleoside-diphosphate kinase (ATP:dTDP), EC 2.7.4.6
   ATP + DTDP <=> ADP + DTTP  (cytosol)
   Genes: WP_012764646.1 or WP_015854423.1

61. Nucleoside triphosphate pyrophosphorylase (dttp), EC 3.6.1.19
   DTTP + H2O => DTMP + H+ + Diphosphate  (cytosol)
   Genes: WP_012764478.1 or WP_012764593.1 or WP_012765388.1

62. 5'-nucleotidase (dTMP), EC 3.1.3.89
   DTMP + H2O => Phosphate + Thymidine  (cytosol)
   Genes: WP_012763875.1 or WP_012764649.1 or WP_015854237.1

63. Thymidine kinase (ATP:thymidine), EC 2.7.1.21
   ATP + Thymidine => ADP + DTMP + H+  (cytosol)
   Genes: WP_012765563.1

64. Uridylate kinase (dUMP), EC 2.7.4.9
   ATP + DUMP <=> ADP + DUDP  (cytosol)
   Genes: WP_015854655.1

65. Nucleoside-diphosphate kinase (ATP:dUDP), EC 2.7.4.6
   ATP + DUDP <=> ADP + DUTP  (cytosol)
   Genes: WP_012764646.1 or WP_015854423.1

66. Nucleoside triphosphate pyrophosphorylase (dctp), EC 3.6.1.65
   DCTP + H2O => DCMP + H+ + Diphosphate  (cytosol)
   Genes: WP_012764478.1 or WP_012764593.1 or WP_012765388.1

67. 5'-nucleotidase (dCMP), EC 3.1.3.89
   DCMP + H2O => Deoxycytidine + Phosphate  (cytosol)
   Genes: WP_012764649.1 or WP_015854237.1

68. Deoxycytidine deaminase, EC 3.5.4.5
   Deoxycytidine + H+ + H2O => Deoxyuridine + Ammonium  (cytosol)
   Genes: WP_015854138.1

69. Nucleoside triphosphate pyrophosphorylase (ctp), EC 3.6.1.8
   CTP + H2O => CMP + H+ + Diphosphate  (cytosol)
   Genes: WP_012764478.1

70. Ribonucleoside triphosphate reductase  CTP, EC 1.17.4.2
   CTP + Reduced thioredoxin => DCTP + H2O + Oxidized thioredoxin  (cytosol)
   Genes: WP_015855235.1

71. Ribonucleoside-triphosphate reductase (CTP) (flavodoxin)
   CTP + Flavodoxin (reduced) - obsolete => DCTP + H2O + Flavodoxin (oxidized) - obsolete  (cytosol)
   Genes: (WP_012764740.1 and WP_015855235.1) or (WP_015854965.1 and WP_015855235.1) or (WP_012764740.1 and WP_015855235.1 and WP_015855236.1 and WP_015855450.1) or (WP_015854965.1 and WP_015855235.1 and WP_015855236.1 and WP_015855450.1)

72. Ribonucleoside-triphosphate reductase (CTP) (flavodoxin)
   CTP + 2 Flavodoxin reduced + 2 H+ => DCTP + 2 Flavodoxin semi oxidized + H2O  (cytosol)
   Genes: (WP_012764740.1 and WP_015855235.1) or (WP_015854965.1 and WP_015855235.1) or (WP_012764740.1 and WP_015855235.1 and WP_015855236.1 and WP_015855450.1) or (WP_015854965.1 and WP_015855235.1 and WP_015855236.1 and WP_015855450.1)

73. Diguanylate cyclase
   2 GTP => 2 Diphosphate + Cyclic diguanosine monophosphate  (cytosol)
   Genes: WP_012763985.1 or WP_012764029.1 or WP_012764826.1 or WP_012764842.1 or WP_012764957.1 or WP_012764977.1 or WP_015854460.1 or WP_015854615.1 or WP_015854788.1 or WP_015855347.1 or WP_023638151.1 or WP_035049490.1

74. GTP diphosphohydrolase, EC 3.6.1.5
   GTP + 2 H2O => GMP + 2 H+ + 2 Phosphate  (cytosol)
   Genes: WP_015855115.1

75. GTP amine hydrolysis (spontaneous)
   GTP + H+ + H2O => Ammonium + XTP  (cytosol)
   Genes: none (spontaneous)

76. Nucleoside triphosphate pyrophosphorylase (xtp), EC 3.6.1.66
   H2O + XTP => H+ + Diphosphate + Xanthosine 5'-phosphate  (cytosol)
   Genes: WP_012764401.1

77. Guanylate cyclase, EC 4.6.1.2
   GTP => 3',5'-Cyclic GMP + Diphosphate  (cytosol)

78. 3',5'-cyclic-nucleotide phosphodiesterase, EC 3.1.4.35
   3',5'-Cyclic GMP + H2O => GMP + H+  (cytosol)
   Genes: WP_012765230.1 or WP_015855271.1 or WP_015855577.1

79. Linear diguanylate phosphodiesterase
   H2O + 5-Phosphoguanylyl(3->5)guanosine => 2 GMP + H+  (cytosol)

80. Malonic semialdehyde reductase, EC 1.1.1.298
   H+ + Malonate semialdehyde + Nicotinamide adenine dinucleotide phosphate - reduced => 3-Hydroxypropanoate + Nicotinamide adenine dinucleotide phosphate  (cytosol)
   Genes: WP_012765501.1

81. Nucleoside-diphosphate kinase (ATP:GDP), EC 2.7.4.6
   ATP + GDP <=> ADP + GTP  (cytosol)
   Genes: WP_012764646.1 or WP_015854423.1

82. Nucleoside-diphosphate kinase (ATP:UDP), EC 2.7.4.6
   ATP + UDP <=> ADP + UTP  (cytosol)
   Genes: WP_012764646.1 or WP_015854423.1

83. Nucleoside triphosphate pyrophosphorylase (utp), EC 3.6.1.8
   H2O + UTP => H+ + Diphosphate + UMP  (cytosol)
   Genes: WP_012764478.1

84. Ribonucleoside triphosphate reductase  UTP, EC 1.17.4.2
   Reduced thioredoxin + UTP => DUTP + H2O + Oxidized thioredoxin  (cytosol)
   Genes: WP_015855235.1

85. Ribonucleoside-triphosphate reductase (UTP) (flavodoxin)
   UTP + Flavodoxin (reduced) - obsolete => DUTP + H2O + Flavodoxin (oxidized) - obsolete  (cytosol)
   Genes: (WP_012764740.1 and WP_015855235.1) or (WP_015854965.1 and WP_015855235.1) or (WP_012764740.1 and WP_015855235.1 and WP_015855236.1 and WP_015855450.1) or (WP_015854965.1 and WP_015855235.1 and WP_015855236.1 and WP_015855450.1)

86. Ribonucleoside-triphosphate reductase (UTP) (flavodoxin)
   2 Flavodoxin reduced + 2 H+ + UTP => DUTP + 2 Flavodoxin semi oxidized + H2O  (cytosol)
   Genes: (WP_012764740.1 and WP_015855235.1) or (WP_015854965.1 and WP_015855235.1) or (WP_012764740.1 and WP_015855235.1 and WP_015855236.1 and WP_015855450.1) or (WP_015854965.1 and WP_015855235.1 and WP_015855236.1 and WP_015855450.1)

87. Nicotinate-nucleotide adenylyltransferase, EC 2.7.7.18
   ATP + H+ + Nicotinate D-ribonucleotide <=> Deamino-NAD+ + Diphosphate  (cytosol)
   Genes: WP_035049473.1

88. 5'-nucleotidase (XMP), EC 3.1.3.5
   H2O + Xanthosine 5'-phosphate => Phosphate + Xanthosine  (periplasm)
   Genes: WP_012764649.1

89. 5'-nucleotidase (IMP), EC 3.1.3.5
   H2O + IMP => Inosine + Phosphate  (periplasm)
   Genes: WP_012764649.1

90. 5'-nucleotidase (dIMP) (periplasm)
   DIMP + H2O => Deoxyinosine + Phosphate  (periplasm)
   Genes: WP_012764649.1

91. 5'-nucleotidase (dUMP), EC 3.1.3.89
   DUMP + H2O => Deoxyuridine + Phosphate  (periplasm)
   Genes: WP_012764649.1

92. 5'-nucleotidase (UMP), EC 3.1.3.5
   H2O + UMP => Phosphate + Uridine  (periplasm)
   Genes: WP_012764649.1

93. 5'-nucleotidase (dCMP), EC 3.1.3.89
   DCMP + H2O => Deoxycytidine + Phosphate  (periplasm)
   Genes: WP_012764649.1

94. 5'-nucleotidase (CMP), EC 3.1.3.91
   CMP + H2O => Cytidine + Phosphate  (cytosol)
   Genes: WP_012764649.1

95. Cytidine deaminase, EC 3.5.4.5
   Cytidine + H+ + H2O => Ammonium + Uridine  (cytosol)
   Genes: WP_015854138.1

96. ATP:cytidine 5'-phosphotransferase, EC 2.7.1.48
   ATP + Cytidine => ADP + CMP + H+  (cytosol)
   Genes: WP_012764008.1

97. Cytidine kinase (GTP), EC 2.7.1.48
   Cytidine + GTP => CMP + GDP + H+  (cytosol)
   Genes: WP_012764008.1 or WP_012764818.1

98. 5'-nucleotidase (CMP), EC 3.1.3.91
   CMP + H2O => Cytidine + Phosphate  (periplasm)
   Genes: WP_012764649.1

99. 5'-nucleotidase (dTMP), EC 3.1.3.89
   DTMP + H2O => Phosphate + Thymidine  (periplasm)
   Genes: WP_012764649.1

100. 5'-nucleotidase (dAMP), EC 3.1.3.89
   DAMP + H2O => Deoxyadenosine + Phosphate  (periplasm)
   Genes: WP_012764649.1

101. 5'-nucleotidase (AMP), EC 3.1.3.5
   AMP + H2O => Adenosine + Phosphate  (cytosol)
   Genes: WP_012764649.1

102. Adenosine deaminase, EC 3.5.4.4
   Adenosine + H+ + H2O => Inosine + Ammonium  (cytosol)
   Genes: WP_012765511.1

103. Adenosine kinase, EC 2.7.1.74
   Adenosine + ATP => ADP + AMP + H+  (cytosol)
   Genes: WP_012764646.1

104. 5'-nucleotidase (AMP), EC 3.1.3.5
   AMP + H2O => Adenosine + Phosphate  (periplasm)
   Genes: WP_012764649.1

105. 5'-nucleotidase (dGMP), EC 3.1.3.89
   DGMP + H2O => Deoxyguanosine + Phosphate  (periplasm)
   Genes: WP_012764649.1

106. 5'-nucleotidase (GMP), EC 3.1.3.5
   GMP + H2O => Guanosine + Phosphate  (periplasm)
   Genes: WP_012764649.1

107. Nucleoside-triphosphatase (GTP), EC 3.6.5.6
   GTP + H2O => GDP + H+ + Phosphate  (cytosol)
   Genes: WP_012764105.1

108. Nucleoside-triphosphatase (GTP) (periplasm), EC 3.6.5.6
   GTP + H2O => GDP + H+ + Phosphate  (periplasm)
   Genes: WP_015855583.1

109. Nucleoside triphosphate pyrophosphorylase (gtp), EC 3.6.1.8
   GTP + H2O => GMP + H+ + Diphosphate  (cytosol)
   Genes: WP_012764289.1 or WP_012764478.1

110. Nucleoside triphosphate pyrophosphorylase (atp), EC 3.6.1.8
   ATP + H2O => AMP + H+ + Diphosphate  (cytosol)
   Genes: WP_012764478.1

111. Nucleoside triphosphate tripolyhydrolase
   GTP + H2O => Guanosine + Inorganic triphosphate  (cytosol)
   Genes: WP_023638406.1

112. Ribonucleoside-diphosphate reductase (ADP), EC 1.17.4.1
   ADP + Reduced thioredoxin => DADP + H2O + Oxidized thioredoxin  (cytosol)
   Genes: WP_012763843.1 or WP_012764513.1 or (WP_012764658.1 and WP_012764659.1) or (WP_012763843.1 and WP_012764658.1 and WP_012764659.1) or (WP_012764513.1 and WP_012764658.1 and WP_012764659.1)

113. Deoxyadenylate kinase, EC 2.7.4.3
   ATP + DAMP <=> ADP + DADP  (cytosol)
   Genes: WP_012764458.1 or WP_012764646.1

114. Nucleoside-diphosphate kinase (ATP:dADP), EC 2.7.4.6
   ATP + DADP <=> ADP + DATP  (cytosol)
   Genes: WP_012764646.1 or WP_015854423.1

115. DATP amine hydrolysis (spontaneous)
   DATP + H+ + H2O => DITP + Ammonium  (cytosol)
   Genes: none (spontaneous)

116. Nucleoside triphosphate pyrophosphorylase (ditp), EC 3.6.1.66
   DITP + H2O => DIMP + H+ + Diphosphate  (cytosol)
   Genes: WP_012764401.1

117. 5'-nucleotidase (dIMP)
   DIMP + H2O => Deoxyinosine + Phosphate  (cytosol)
   Genes: WP_015854237.1

118. Nucleoside triphosphate pyrophosphorylase (datp), EC 3.6.1.19
   DATP + H2O => DAMP + H+ + Diphosphate  (cytosol)
   Genes: WP_012764478.1 or WP_023638323.1

119. 5'-nucleotidase (dAMP), EC 3.1.3.89
   DAMP + H2O => Deoxyadenosine + Phosphate  (cytosol)
   Genes: WP_012764649.1 or WP_015854237.1

120. Deoxyadenosine deaminase, EC 3.5.4.4
   Deoxyadenosine + H+ + H2O => Deoxyinosine + Ammonium  (cytosol)
   Genes: WP_012765511.1

121. Ribonucleoside-diphosphate reductase (GDP), EC 1.17.4.1
   GDP + Reduced thioredoxin => DGDP + H2O + Oxidized thioredoxin  (cytosol)
   Genes: WP_012763843.1 or WP_012764513.1 or (WP_012764658.1 and WP_012764659.1) or (WP_012763843.1 and WP_012764658.1 and WP_012764659.1) or (WP_012764513.1 and WP_012764658.1 and WP_012764659.1)

122. Deoxyguanylate kinase (dGMP:ATP), EC 2.7.4.8
   ATP + DGMP <=> ADP + DGDP  (cytosol)
   Genes: WP_015855593.1

123. Nucleoside-diphosphate kinase (ATP:dGDP), EC 2.7.4.6
   ATP + DGDP <=> ADP + DGTP  (cytosol)
   Genes: WP_012764646.1 or WP_015854423.1

124. Nucleoside triphosphate pyrophosphorylase (dgtp), EC 3.6.1.19
   DGTP + H2O => DGMP + H+ + Diphosphate  (cytosol)
   Genes: WP_012764289.1 or WP_012764478.1

125. 5'-nucleotidase (dGMP), EC 3.1.3.89
   DGMP + H2O => Deoxyguanosine + Phosphate  (cytosol)
   Genes: WP_012764649.1 or WP_015854237.1

126. Nucleoside triphosphate tripolyhydrolase, EC 3.1.5.1
   DGTP + H2O => Deoxyguanosine + Inorganic triphosphate  (cytosol)
   Genes: WP_023638406.1

127. Ribonucleoside-diphosphate reductase (UDP), EC 1.17.4.1
   Reduced thioredoxin + UDP => DUDP + H2O + Oxidized thioredoxin  (cytosol)
   Genes: WP_012763843.1 or WP_012764513.1 or (WP_012764658.1 and WP_012764659.1) or (WP_012763843.1 and WP_012764658.1 and WP_012764659.1) or (WP_012764513.1 and WP_012764658.1 and WP_012764659.1)

128. Ribonucleoside triphosphate reductase  ATP, EC 1.17.4.2
   ATP + Reduced thioredoxin => DATP + H2O + Oxidized thioredoxin  (cytosol)
   Genes: WP_015855235.1

129. Ribonucleoside-triphosphate reductase (ATP) (flavodoxin)
   ATP + Flavodoxin (reduced) - obsolete => DATP + H2O + Flavodoxin (oxidized) - obsolete  (cytosol)
   Genes: (WP_012764740.1 and WP_015855235.1) or (WP_015854965.1 and WP_015855235.1) or (WP_012764740.1 and WP_015855235.1 and WP_015855236.1 and WP_015855450.1) or (WP_015854965.1 and WP_015855235.1 and WP_015855236.1 and WP_015855450.1)

130. Ribonucleoside-triphosphate reductase (ATP) (flavodoxin)
   ATP + 2 Flavodoxin reduced + 2 H+ => DATP + 2 Flavodoxin semi oxidized + H2O  (cytosol)
   Genes: (WP_012764740.1 and WP_015855235.1) or (WP_015854965.1 and WP_015855235.1) or (WP_012764740.1 and WP_015855235.1 and WP_015855236.1 and WP_015855450.1) or (WP_015854965.1 and WP_015855235.1 and WP_015855236.1 and WP_015855450.1)

131. Ribonucleoside triphosphate reductase  GTP, EC 1.17.4.2
   GTP + Reduced thioredoxin => DGTP + H2O + Oxidized thioredoxin  (cytosol)
   Genes: WP_015855235.1

132. Ribonucleoside-triphosphate reductase (GTP) (flavodoxin)
   GTP + Flavodoxin (reduced) - obsolete => DGTP + H2O + Flavodoxin (oxidized) - obsolete  (cytosol)
   Genes: (WP_012764740.1 and WP_015855235.1) or (WP_015854965.1 and WP_015855235.1) or (WP_012764740.1 and WP_015855235.1 and WP_015855236.1 and WP_015855450.1) or (WP_015854965.1 and WP_015855235.1 and WP_015855236.1 and WP_015855450.1)

133. Ribonucleoside-triphosphate reductase (GTP) (flavodoxin)
   2 Flavodoxin reduced + GTP + 2 H+ => DGTP + 2 Flavodoxin semi oxidized + H2O  (cytosol)
   Genes: (WP_012764740.1 and WP_015855235.1) or (WP_015854965.1 and WP_015855235.1) or (WP_012764740.1 and WP_015855235.1 and WP_015855236.1 and WP_015855450.1) or (WP_015854965.1 and WP_015855235.1 and WP_015855236.1 and WP_015855450.1)

Subsystem: Nucleotide Salvage Pathway